Pathway: Pyrimidine metabolism - Chthonomonas calidirosea
KEGG pathway ccz00240
Organism: Chthonomonas calidirosea (Prokaryotes > Bacteria > Armatimonadota > Chthonomonas)
The steps and any description are KEGG's general ones. This genome's genes are matched to them by orthology.
Class: Metabolism > Nucleotide metabolism

Pyrimidine ribonucleotide biosynthesis, UMP => UDP/UTP,CDP/CTP (module M00052, complete in this genome):
(1) UMP <=> UDP. ATP + UMP <=> ADP + UDP (R00158, EC 2.7.4.22). Catalysed by uridylate kinase: CCALI_01531.
(2) UDP <=> UTP. ATP + UDP <=> ADP + UTP (R00156, EC 2.7.4.6). Catalysed by nucleoside-diphosphate kinase: CCALI_01204.
(3) UTP => CTP. ATP + UTP + Ammonia <=> ADP + Orthophosphate + CTP (R00571, EC 6.3.4.2). Catalysed by CTP synthase: CCALI_02004. Alternatively: ATP + UTP + L-Glutamine + H2O <=> ADP + Orthophosphate + CTP + L-Glutamate (R00573, EC 6.3.4.2). Catalysed by CTP synthase: CCALI_02004.
(4) CTP <=> CDP. ATP + CDP <=> ADP + CTP (R00570, EC 2.7.4.6). Catalysed by nucleoside-diphosphate kinase: CCALI_01204.

De novo pyrimidine biosynthesis, glutamine (+ PRPP) => UMP (module M00051, partly present):
(1) L-Glutamine => Carbamoyl phosphate. 2 ATP + L-Glutamine + HCO3- + H2O <=> 2 ADP + Orthophosphate + L-Glutamate + Carbamoyl phosphate (R00575, EC 6.3.5.5). Catalysed by carbamoyl-phosphate synthase large subunit: CCALI_00107, CCALI_00110; carbamoyl-phosphate synthase small subunit: CCALI_00114.
(2) Carbamoyl phosphate => N-Carbamoyl-L-aspartate. Carbamoyl phosphate + L-Aspartate <=> Orthophosphate + N-Carbamoyl-L-aspartate (R01397, EC 2.1.3.2). Catalysed by aspartate carbamoyltransferase catalytic subunit: CCALI_00117.
(3) N-Carbamoyl-L-aspartate <=> (S)-Dihydroorotate. (S)-Dihydroorotate + H2O <=> N-Carbamoyl-L-aspartate (R01993, EC 3.5.2.3). Catalysed by dihydroorotase: CCALI_00116.
(4) (S)-Dihydroorotate <=> Orotate. (S)-Dihydroorotate + Quinone <=> Orotate + Hydroquinone (R01868, EC 1.3.5.2). Catalysed by dihydroorotate dehydrogenase: CCALI_02694. Alternatively: (S)-Dihydroorotate + NAD+ <=> Orotate + H+ + NADH (R01869, EC 1.3.1.14). Catalysed by dihydroorotate dehydrogenase electron transfer subunit: CCALI_00361.
(5) Orotate + 5-Phospho-alpha-D-ribose 1-diphosphate <=> Orotidine 5'-phosphate. Orotidine 5'-phosphate + Diphosphate <=> Orotate + 5-Phospho-alpha-D-ribose 1-diphosphate (R01870, EC 2.4.2.10). Catalysed by orotate phosphoribosyltransferase: CCALI_00213.
(6) Orotidine 5'-phosphate => UMP. Orotidine 5'-phosphate <=> UMP + CO2 (R00965, EC 4.1.1.23). Catalysed by orotidine-5'-phosphate decarboxylase: CCALI_01126.

Pyrimidine deoxyribonucleotide biosynthesis, UDP => dTTP (module M00938, partly present):
(1) UDP => dUDP. dUDP + Thioredoxin disulfide + H2O <=> Thioredoxin + UDP (R02018, EC 1.17.4.1). Catalysed by ribonucleoside-diphosphate reductase alpha chain: CCALI_02898.
(2) dUDP <=> dUTP. ATP + dUDP <=> ADP + dUTP (R02331, EC 2.7.4.6). Catalysed by nucleoside-diphosphate kinase: CCALI_01204.
(3) dUTP => dUMP. dUTP + H2O <=> dUMP + Diphosphate (R02100, EC 3.6.1.23). Catalysed by dUTP diphosphatase: CCALI_01604.
(4) dUMP => dTMP. 5,10-Methylenetetrahydrofolate + dUMP + NADPH + H+ <=> Tetrahydrofolate + dTMP + NADP+ (R06613, EC 2.1.1.148). Catalysed by thymidylate synthase (FAD): CCALI_02209.
(5) dTMP => dTDP. ATP + dTMP <=> ADP + dTDP (R02094, EC 2.7.4.9). Catalysed by dTMP kinase: CCALI_02116.
(6) dTDP <=> dTTP. ATP + dTDP <=> ADP + dTTP (R02093, EC 2.7.4.6). Catalysed by nucleoside-diphosphate kinase: CCALI_01204.

Deoxyribonucleotide biosynthesis, ADP/GDP/CDP/UDP => dATP/dGTP/dCTP/dUTP (module M00053, partly present):
(1) ADP => dADP. dADP + Thioredoxin disulfide + H2O <=> Thioredoxin + ADP (R02017, EC 1.17.4.1). Catalysed by ribonucleoside-diphosphate reductase alpha chain: CCALI_02898.
(2) dADP => dATP. ATP + dADP <=> ADP + dATP (R01137, EC 2.7.4.6). Catalysed by nucleoside-diphosphate kinase: CCALI_01204.
(3) New starting compound: GDP => dGDP. dGDP + Thioredoxin disulfide + H2O <=> GDP + Thioredoxin (R02019, EC 1.17.4.1). Catalysed by ribonucleoside-diphosphate reductase alpha chain: CCALI_02898.
(4) dGDP => dGTP. ATP + dGDP <=> ADP + dGTP (R01857, EC 2.7.4.6). Catalysed by nucleoside-diphosphate kinase: CCALI_01204.
(5) New starting compound: CDP => dCDP. dCDP + Thioredoxin disulfide + H2O <=> Thioredoxin + CDP (R02024, EC 1.17.4.1). Catalysed by ribonucleoside-diphosphate reductase alpha chain: CCALI_02898.
(6) dCDP <=> dCTP. ATP + dCDP <=> ADP + dCTP (R02326, EC 2.7.4.6). Catalysed by nucleoside-diphosphate kinase: CCALI_01204.
(7) New starting compound: UDP => dUDP. Reaction R02018 (CCALI_02898), as in step 1 of module M00938.
(8) dUDP <=> dUTP. Reaction R02331 (CCALI_01204), as in step 2 of module M00938.

Further reactions:
Uracil => UMP. UMP + Diphosphate <=> Uracil + 5-Phospho-alpha-D-ribose 1-diphosphate (R00966, EC 2.4.2.9). Catalysed by uracil phosphoribosyltransferase: CCALI_02616; pyrimidine operon attenuation protein / uracil phosphoribosyltransferase: CCALI_00118.
UMP => Uridine. UMP + H2O <=> Uridine + Orthophosphate (R00963, EC 3.1.3.5). Catalysed by 5'/3'-nucleotidase: CCALI_02544.
Uridine => UMP. ATP + Uridine <=> ADP + UMP (R00964, EC 2.7.1.48). Catalysed by uridine kinase: CCALI_00065.
Uridine => UMP. UTP + Uridine <=> UDP + UMP (R00967). Catalysed by uridine kinase: CCALI_00065.
Uridine => UMP. GTP + Uridine <=> GDP + UMP (R00968, EC 2.7.1.48). Catalysed by uridine kinase: CCALI_00065.
Uridine => UMP. ITP + Uridine <=> IDP + UMP (R00970). Catalysed by uridine kinase: CCALI_00065.
Uridine <=> Uracil. Uridine + Orthophosphate <=> Uracil + alpha-D-Ribose 1-phosphate (R01876, EC 2.4.2.2). Catalysed by pyrimidine-nucleoside phosphorylase: CCALI_00823.
Uridine => UMP. dGTP + Uridine <=> dGDP + UMP (R01880). Catalysed by uridine kinase: CCALI_00065.
Uridine => UMP. dTTP + Uridine <=> dTDP + UMP (R02097). Catalysed by uridine kinase: CCALI_00065.
Uridine => UMP. dCTP + Uridine <=> dCDP + UMP (R02327). Catalysed by uridine kinase: CCALI_00065.
Uridine => UMP. dUTP + Uridine <=> dUDP + UMP (R02332). Catalysed by uridine kinase: CCALI_00065.
dUMP => dUDP. ATP + dUMP <=> ADP + dUDP (R02098, EC 2.7.4.9). Catalysed by dTMP kinase: CCALI_02116.
dUMP => Deoxyuridine. dUMP + H2O <=> Deoxyuridine + Orthophosphate (R02102, EC 3.1.3.5). Catalysed by 5'/3'-nucleotidase: CCALI_02544.
Deoxyuridine => dUMP. ATP + Deoxyuridine <=> ADP + dUMP (R02099, EC 2.7.1.21). Catalysed by thymidine kinase: CCALI_01160.
Deoxyuridine <=> Uracil. Deoxyuridine + Orthophosphate <=> Uracil + 2-Deoxy-D-ribose 1-phosphate (R02484, EC 2.4.2.2). Catalysed by pyrimidine-nucleoside phosphorylase: CCALI_00823.
dTMP => Thymidine. dTMP + H2O <=> Thymidine + Orthophosphate (R01569, EC 3.1.3.5). Catalysed by 5'/3'-nucleotidase: CCALI_02544.
Thymidine => dTMP. ATP + Thymidine <=> ADP + dTMP (R01567, EC 2.7.1.21). Catalysed by thymidine kinase: CCALI_01160.
Thymidine <=> Thymine + 2-Deoxy-D-ribose 1-phosphate. Thymidine + Orthophosphate <=> Thymine + 2-Deoxy-D-ribose 1-phosphate (R01570, EC 2.4.2.2). Catalysed by pyrimidine-nucleoside phosphorylase: CCALI_00823.
dTTP => dTMP. dTTP + H2O <=> dTMP + Diphosphate (R11323, EC 3.6.1.-). Catalysed by nucleoside triphosphate pyrophosphatase: CCALI_01786.
UTP => UMP. UTP + H2O <=> UMP + Diphosphate (R00662, EC 3.6.1.-). Catalysed by nucleoside triphosphate pyrophosphatase: CCALI_01786.
CTP => CMP. CTP + H2O <=> CMP + Diphosphate (R00515, EC 3.6.1.-). Catalysed by nucleoside triphosphate pyrophosphatase: CCALI_01786.
Cytosine <=> Cytidine. Cytidine + Orthophosphate <=> Cytosine + alpha-D-Ribose 1-phosphate (R02296, EC 2.4.2.2). Catalysed by pyrimidine-nucleoside phosphorylase: CCALI_00823.
Cytidine => CMP. ATP + Cytidine <=> ADP + CMP (R00513, EC 2.7.1.48). Catalysed by uridine kinase: CCALI_00065.
CMP => Cytidine. CMP + H2O <=> Cytidine + Orthophosphate (R00511, EC 3.1.3.5). Catalysed by 5'/3'-nucleotidase: CCALI_02544.
Cytidine => CMP. UTP + Cytidine <=> UDP + CMP (R00516). Catalysed by uridine kinase: CCALI_00065.
CMP <=> CDP. ATP + CMP <=> ADP + CDP (R00512, EC 2.7.4.25). Catalysed by CMP/dCMP kinase: CCALI_02614.
dCMP => Deoxycytidine. dCMP + H2O <=> Deoxycytidine + Orthophosphate (R01664, EC 3.1.3.5). Catalysed by 5'/3'-nucleotidase: CCALI_02544.
dCMP <=> dCDP. ATP + dCMP <=> ADP + dCDP (R01665, EC 2.7.4.25). Catalysed by CMP/dCMP kinase: CCALI_02614.
2'-Deoxy-5-hydroxymethylcytidine-5'-diphosphate => 2'-Deoxy-5-hydroxymethylcytidine-5'-triphosphate. 2'-Deoxy-5-hydroxymethylcytidine-5'-diphosphate + ATP <=> 2'-Deoxy-5-hydroxymethylcytidine-5'-triphosphate + ADP (R00139, EC 2.7.4.6). Catalysed by nucleoside-diphosphate kinase: CCALI_01204.
Deoxycytidine => Deoxyuridine. Deoxycytidine + H2O <=> Deoxyuridine + Ammonia (R02485, EC 3.5.4.5). Catalysed by cytidine deaminase: CCALI_01919.
dCTP => dUTP. dCTP + H2O <=> dUTP + Ammonia (R02325, EC 3.5.4.13). Catalysed by dCTP deaminase: CCALI_00636.
Cytidine => CMP. GTP + Cytidine <=> GDP + CMP (R00517, EC 2.7.1.48). Catalysed by uridine kinase: CCALI_00065.
Cytidine => CMP. dATP + Cytidine <=> dADP + CMP (R01548). Catalysed by uridine kinase: CCALI_00065.
Cytidine => Uridine. Cytidine + H2O <=> Uridine + Ammonia (R01878, EC 3.5.4.5). Catalysed by cytidine deaminase: CCALI_01919.
Cytidine => CMP. dGTP + Cytidine <=> dGDP + CMP (R02091). Catalysed by uridine kinase: CCALI_00065.
Cytidine => CMP. dCTP + Cytidine <=> dCDP + CMP (R02371). Catalysed by uridine kinase: CCALI_00065.
Cytidine => CMP. dUTP + Cytidine <=> dUDP + CMP (R02372). Catalysed by uridine kinase: CCALI_00065.
2',3'-Cyclic UMP => 3'-UMP. 2',3'-Cyclic UMP + H2O <=> 3'-UMP (R03538, EC 3.1.4.16). Catalysed by 2',3'-cyclic-nucleotide 2'-phosphodiesterase: CCALI_02141.
3'-UMP => Uridine. 3'-UMP + H2O <=> Uridine + Orthophosphate (R01877, EC 3.1.3.6). Catalysed by 5'/3'-nucleotidase: CCALI_02544.
2',3'-Cyclic CMP => 3'-CMP. 2',3'-Cyclic CMP + H2O <=> 3'-CMP (R03929, EC 3.1.4.16). Catalysed by 2',3'-cyclic-nucleotide 2'-phosphodiesterase: CCALI_02141.
3'-CMP => Cytidine. 3'-CMP + H2O <=> Cytidine + Orthophosphate (R02370, EC 3.1.3.6). Catalysed by 5'/3'-nucleotidase: CCALI_02544.

Modules complete in this genome:
Pyrimidine ribonucleotide biosynthesis, UMP => UDP/UTP,CDP/CTP (M00052)
